Pathway: Lysine degradation - Neobacillus novalis
KEGG pathway nnv00310
Organism: Neobacillus novalis (Prokaryotes > Bacteria > Bacilli > Neobacillus)
The steps and any description are KEGG's general ones. This genome's genes are matched to them by orthology.
Class: Metabolism > Amino acid metabolism

[Reactions]
- 5-Oxopentanoate <=> Glutarate. 5-Oxopentanoate + NAD+ + H2O <=> Glutarate + NADH + H+ (R02401, EC 1.2.1.20). Catalysed by succinate-semialdehyde dehydrogenase / glutarate-semialdehyde dehydrogenase: QNH39_21375.
- Glutarate => Glutaryl-CoA. Glutarate + Succinyl-CoA <=> Glutaryl-CoA + Succinate (R13035, EC 2.8.3.-). Catalysed by glutaryl-CoA transferase: QNH39_24775.
- Acetoacetyl-CoA => Acetyl-CoA. 2 Acetyl-CoA <=> CoA + Acetoacetyl-CoA (R00238, EC 2.3.1.9). Catalysed by acetyl-CoA C-acetyltransferase: QNH39_17915, QNH39_27165, QNH39_03310.
- L-Lysine <=> D-Lysine (R00460, EC 5.1.1.10). Catalysed by amino-acid racemase: QNH39_24585.
- [Dihydrolipoyllysine-residue succinyltransferase] S-glutaryldihydrolipoyllysine => Glutaryl-CoA. Glutaryl-CoA + Enzyme N6-(dihydrolipoyl)lysine <=> CoA + [Dihydrolipoyllysine-residue succinyltransferase] S-glutaryldihydrolipoyllysine (R02571, EC 2.3.1.61). Catalysed by 2-oxoglutarate dehydrogenase E2 component (dihydrolipoamide succinyltransferase): odhB (QNH39_16540).
- Enzyme N6-(dihydrolipoyl)lysine => Enzyme N6-(lipoyl)lysine. Enzyme N6-(dihydrolipoyl)lysine + NAD+ <=> Enzyme N6-(lipoyl)lysine + NADH + H+ (R07618, EC 1.8.1.4). Catalysed by dihydrolipoyl dehydrogenase: lpdA (QNH39_18125), lpdA (QNH39_08880).
- L-Lysine <=> (3S)-3,6-Diaminohexanoate (R00461, EC 5.4.3.2). Catalysed by lysine 2,3-aminomutase: ablA (QNH39_16775).
- Acetoacetate + Butanoyl-CoA => Acetoacetyl-CoA. Butanoyl-CoA + Acetoacetate <=> Butanoic acid + Acetoacetyl-CoA (R01365, EC 2.8.3.9). Catalysed by acetate CoA/acetoacetate CoA-transferase alpha subunit: QNH39_16800, atoD (QNH39_03300); acetate CoA/acetoacetate CoA-transferase beta subunit: QNH39_03305.
- D-Lysine <=> 6-Amino-2-oxohexanoate. D-Lysine + 2-Oxo acid <=> 6-Amino-2-oxohexanoate + D-Amino acid (R02851, EC 2.6.1.21). Catalysed by D-alanine transaminase: dat (QNH39_20640).
- 4-Trimethylammoniobutanal => 4-Trimethylammoniobutanoate. 4-Trimethylammoniobutanal + NAD+ + H2O <=> 4-Trimethylammoniobutanoate + NADH + H+ (R03283, EC 1.2.1.3). Catalysed by aldehyde dehydrogenase (NAD+): QNH39_13695.
